Pathway: Phenylalanine, tyrosine and tryptophan biosynthesis - Candidatus Planktophila vernalis
KEGG pathway pvn00400
Organism: Candidatus Planktophila vernalis (Prokaryotes > Bacteria > Actinomycetota > Planktophila)
Genes are placed on KEGG's reference pathway by orthology. The organism may not use every step.
Class: Metabolism > Amino acid metabolism

[Tryptophan biosynthesis, chorismate => tryptophan (module M00023, partly present)]
1) Chorismate => Anthranilate. Chorismate + Ammonia <=> Anthranilate + Pyruvate + H2O (R00985, EC 4.1.3.27). Catalysed by anthranilate synthase component I: A7sIIA15_04135. Alternatively: Chorismate + L-Glutamine <=> Anthranilate + Pyruvate + L-Glutamate (R00986, EC 4.1.3.27). Catalysed by anthranilate synthase component I: A7sIIA15_04135.
2) Anthranilate <=> N-(5-Phospho-D-ribosyl)anthranilate. N-(5-Phospho-D-ribosyl)anthranilate + Diphosphate <=> Anthranilate + 5-Phospho-alpha-D-ribose 1-diphosphate (R01073, EC 2.4.2.18). Catalysed by anthranilate phosphoribosyltransferase: A7sIIA15_03205.
3) N-(5-Phospho-D-ribosyl)anthranilate <=> 1-(2-Carboxyphenylamino)-1-deoxy-D-ribulose 5-phosphate (R03509, EC 5.3.1.24). Catalysed by phosphoribosyl isomerase A: A7sIIA15_04150.
4) 1-(2-Carboxyphenylamino)-1-deoxy-D-ribulose 5-phosphate <=> Indoleglycerol phosphate. 1-(2-Carboxyphenylamino)-1-deoxy-D-ribulose 5-phosphate <=> Indoleglycerol phosphate + CO2 + H2O (R03508, EC 4.1.1.48). Catalysed by indole-3-glycerol phosphate synthase: A7sIIA15_04130.
5) Indoleglycerol phosphate <=> L-Tryptophan. L-Serine + Indoleglycerol phosphate <=> L-Tryptophan + D-Glyceraldehyde 3-phosphate + H2O (R02722, EC 4.2.1.20). Catalysed by tryptophan synthase alpha chain: A7sIIA15_04120; tryptophan synthase beta chain: A7sIIA15_04125.

[Shikimate pathway, phosphoenolpyruvate + erythrose-4P => chorismate (module M00022, partly present)]
1) Phosphoenolpyruvate + D-Erythrose 4-phosphate => 2-Dehydro-3-deoxy-D-arabino-heptonate 7-phosphate. Phosphoenolpyruvate + D-Erythrose 4-phosphate + H2O <=> 2-Dehydro-3-deoxy-D-arabino-heptonate 7-phosphate + Orthophosphate (R01826, EC 2.5.1.54). Catalysed by 3-deoxy-7-phosphoheptulonate synthase: A7sIIA15_04420.
2) 2-Dehydro-3-deoxy-D-arabino-heptonate 7-phosphate => 3-Dehydroquinate. Reaction R03083. No gene is listed for this step.
3) 3-Dehydroquinate <=> 3-Dehydroshikimate. 3-Dehydroquinate <=> 3-Dehydroshikimate + H2O (R03084, EC 4.2.1.10). Catalysed by 3-dehydroquinate dehydratase II: A7sIIA15_03410.
4) 3-Dehydroshikimate <=> Shikimate. Reaction R02413. No gene is listed for this step.
5) Shikimate => Shikimate 3-phosphate. ATP + Shikimate <=> ADP + Shikimate 3-phosphate (R02412, EC 2.7.1.71). Catalysed by shikimate kinase: A7sIIA15_03400.
6) Shikimate 3-phosphate <=> 5-O-(1-Carboxyvinyl)-3-phosphoshikimate. Phosphoenolpyruvate + Shikimate 3-phosphate <=> Orthophosphate + 5-O-(1-Carboxyvinyl)-3-phosphoshikimate (R03460, EC 2.5.1.19). Catalysed by 3-phosphoshikimate 1-carboxyvinyltransferase: A7sIIA15_01320.
7) 5-O-(1-Carboxyvinyl)-3-phosphoshikimate => Chorismate. 5-O-(1-Carboxyvinyl)-3-phosphoshikimate <=> Chorismate + Orthophosphate (R01714, EC 4.2.3.5). Catalysed by chorismate synthase: A7sIIA15_03395.

[Phenylalanine biosynthesis, chorismate => phenylpyruvate => phenylalanine (module M00024, partly present)]
1) Chorismate <=> Prephenate (R01715, EC 5.4.99.5). Catalysed by chorismate mutase: A7sIIA15_03730.
2) Prephenate => Phenylpyruvate. Prephenate <=> Phenylpyruvate + H2O + CO2 (R01373, EC 4.2.1.51). Catalysed by prephenate dehydratase: A7sIIA15_00080.
3) Phenylpyruvate <=> L-Phenylalanine. L-Phenylalanine + 2-Oxoglutarate <=> Phenylpyruvate + L-Glutamate (R00694, EC 2.6.1.1, 2.6.1.9). Catalysed by aspartate aminotransferase: A7sIIA15_00920; histidinol-phosphate aminotransferase: A7sIIA15_04165.

[Tyrosine biosynthesis, chorismate => HPP => tyrosine (module M00025, partly present)]
1) Chorismate <=> Prephenate. Reaction R01715 (A7sIIA15_03730), as in step 1 of module M00024.
2) Prephenate <=> 3-(4-Hydroxyphenyl)pyruvate. Prephenate + NAD+ <=> 3-(4-Hydroxyphenyl)pyruvate + CO2 + NADH + H+ (R01728, EC 1.3.1.12). Catalysed by prephenate dehydrogenase: A7sIIA15_03725.
3) 3-(4-Hydroxyphenyl)pyruvate <=> L-Tyrosine. L-Tyrosine + 2-Oxoglutarate <=> 3-(4-Hydroxyphenyl)pyruvate + L-Glutamate (R00734, EC 2.6.1.1, 2.6.1.9). Catalysed by aspartate aminotransferase: A7sIIA15_00920; histidinol-phosphate aminotransferase: A7sIIA15_04165.

[Further reactions]
  L-Arogenate => L-Phenylalanine. L-Arogenate <=> L-Phenylalanine + H2O + CO2 (R00691, EC 4.2.1.51). Catalysed by prephenate dehydratase: A7sIIA15_00080.
  Indoleglycerol phosphate <=> Indole. Indoleglycerol phosphate <=> Indole + D-Glyceraldehyde 3-phosphate (R02340, EC 4.2.1.20). Catalysed by tryptophan synthase alpha chain: A7sIIA15_04120; tryptophan synthase beta chain: A7sIIA15_04125.
  Indole => L-Tryptophan. L-Serine + Indole <=> L-Tryptophan + H2O (R00674, EC 4.2.1.20). Catalysed by tryptophan synthase alpha chain: A7sIIA15_04120; tryptophan synthase beta chain: A7sIIA15_04125.
